Siroheme biosynthesis in Novosphingobium lindaniclasticum LE124

Class: Porphyrin-containing compound metabolism. Proteins placed by automatic annotation (unreviewed entries).

Sub-pathway: sirohydrochlorin from precorrin-2
Step 1 of 1: precorrin-2 dehydrogenase (EC 1.3.1.76). Genes: L284_10700 (T0HHU6)
  precorrin-2 + NAD(+) = sirohydrochlorin + NADH + 2 H(+) [RHEA:15613]

Not placed at a step:
Other members. Genes: L284_14655 (T0IU34), L284_11930 (T0J0A6)
